Vesicle trafficking > endocytic trafficking > ESCRT-mediated sorting > ESCRT-III complex > associated component VPS60
Chara braunii, MapMan bin assignment (PLAZA 5.0)

Identifier: 22.4.1.3.6
Parent bin: Vesicle trafficking > endocytic trafficking > ESCRT-mediated sorting > ESCRT-III complex

Genes assigned to this bin (1):
- CBR_g38017
